Pathway: ABC transporters - Scandinavium goeteborgense
KEGG pathway sgoe02010
Organism: Scandinavium goeteborgense (Prokaryotes > Bacteria > Enterobacteria > Scandinavium)
The steps and any description are KEGG's general ones. This genome's genes are matched to them by orthology.
Class: Environmental Information Processing > Membrane transport

The ATP-binding cassette (ABC) transporters form one of the largest known protein families, and are widespread in bacteria, archaea, and eukaryotes. They couple ATP hydrolysis to active transport of a wide variety of substrates such as ions, sugars, lipids, sterols, peptides, proteins, and drugs. The structure of a prokaryotic ABC transporter usually consists of three components; typically two integral membrane proteins each having six transmembrane segments, two peripheral proteins that bind and hydrolyze ATP, and a periplasmic (or lipoprotein) substrate-binding protein. Many of the genes for the three components form operons as in fact observed in many bacterial and archaeal genomes. On the other hand, in a typical eukaryotic ABC transporter, the membrane spanning protein and the ATP-binding protein are fused, forming a multi-domain protein with the membrane-spanning domain (MSD) and the nucleotide-binding domain (NBD).

## Interactions and regulation (reference wiring, genes placed by orthology)
- Key: -> activation, -| inhibition, => induced expression, =| repressed expression, --- binding, -+- dissociation, ..> indirect effect, -/- lost interaction, ... state change.
- Sulfate/Thiosulfate is linked to the complex of cysA + cysW + cysT + cysP (relation type not given)
- Orthophosphate is linked to the complex of pstB + pstA + pstC + pstS (relation type not given)
- L-Lysine/L-Arginine/L-Ornithine is linked to the complex of argT/A8O29_012175 [argT] + hisQ + A8O29_006965 [hisM] + hisP (relation type not given)
- L-Glutamine is linked to the complex of glnQ + glnP + glnH (relation type not given)
- Orthophosphoric monoester is linked to the complex of phnC + phnE + phnD (relation type not given)
- L-Histidine is linked to the complex of hisP + hisQ + A8O29_006965 [hisM] + hisJ (relation type not given)
- Lipopolysaccharide is linked to the complex of A8O29_000160 [wzt] + A8O29_000155 [wzm] (relation type not given)
- Taurine is linked to the complex of tauB + tauC + tauA (relation type not given)
- Alkanesulfonate is linked to the complex of ssuB/A8O29_000245 [ssuB] + ssuC/A8O29_000240 [ssuC] + A8O29_014805 [ssuA]/A8O29_000250 [ssuA] (relation type not given)
- L-Arginine is linked to the complex of artP + artQ + artM + artJ + A8O29_015245 [artJ] (relation type not given)
- L-Glutamate/L-Aspartate is linked to the complex of A8O29_016305 [gltL] + A8O29_016295 [gltJ] + gltK + A8O29_016290 [gltI] (relation type not given)
- Spermidine/Putrescine is linked to the complex of potA + potB + potC + potD/A8O29_010975 [potD] (relation type not given)
- Thiamine is linked to the complex of thiQ + thiP + A8O29_019260 [thiB] (relation type not given)
- Molybdate is linked to the complex of modF + modC + modB + modA/A8O29_010345 [modA]/A8O29_017990 [modA] (relation type not given)
- L-Cystine is linked to the complex of yecC + tcyL + tcyJ (relation type not given)
- L-Amino acid is linked to the complex of A8O29_002775 [aapP] + A8O29_002780 [aapM] + A8O29_002785 [aapQ] + A8O29_002790 [aapJ] (relation type not given)
- Lipoprotein is linked to the complex of lolD + lolE/lolC (relation type not given)
- Putrescine is linked to the complex of potI + potG + potF + potH (relation type not given)
- Lipopolysaccharide is linked to the complex of lptB + lptG + lptF (relation type not given)
- Maltose/Maltodextrin is linked to the complex of ugpC/malK/A8O29_012860 [msmX] + malG + malF + malE (relation type not given)
- Betaine/Choline/L-Proline is linked to the complex of proV + proW + proX (relation type not given)
- Betaine/Choline/L-Proline is linked to the complex of osmV/A8O29_007680 [opuA] + osmW group (osmW, osmY, A8O29_007675 [opuBD], A8O29_007685 [opuBD]) + osmX/A8O29_007670 [opuC] (relation type not given)
- Galactose oligosaccharide/Cyclomaltodextrin/Maltodextrin is linked to ugpC/malK/A8O29_012860 [msmX] (relation type not given)
- L-Valine/L-Leucine/L-Isoleucine is linked to the complex of livF + livG + A8O29_001975 [livM] + livH + livK/A8O29_001955 [livK] (relation type not given)
- Melibiose/Raffinose/Isomaltotriose is linked to A8O29_012860 [msmX] (relation type not given)
- Mannitol/D-Sorbitol is linked to ugpC/malK/A8O29_012860 [msmX] (relation type not given)
- D-Methionine is linked to the complex of metN/A8O29_003740 [metN] + metI/A8O29_003745 [metI] + nlpA/A8O29_018615 [metQ]/A8O29_003750 [metQ] (relation type not given)
- Urea is linked to the complex of urtE/A8O29_015745 [urtE] + urtD + urtC + urtB + urtA (relation type not given)
- Sucrose/Maltose/alpha,alpha-Trehalose is linked to A8O29_012860 [msmX] (relation type not given)
- Oligopeptide is linked to the complex of oppF + A8O29_010020 [oppD] + oppC + oppB + oppA/A8O29_012810 [oppA]/A8O29_014655 [oppA] (relation type not given)
- Dipeptide/Heme/5-Aminolevulinate is linked to the complex of A8O29_001545 [dppF] + dppD + dppC + dppB + A8O29_011970 [dppA]/A8O29_012130 [dppA]/A8O29_001525 [dppA] (relation type not given)
- alpha,alpha-Trehalose/Maltose is linked to the complex of ugpC/malK + A8O29_018415 [thuG] + A8O29_018410 [thuF] + A8O29_018405 [thuE] (relation type not given)
- Glutathione is linked to the complex of gsiA + gsiD + gsiC + gsiB (relation type not given)
- Cellobiose is linked to A8O29_012860 [msmX] (relation type not given)
- alpha-1,5-L-Arabinobiose/alpha-1,5-L-Arabinotriose/alpha-1,5-L-Arabinotetraose is linked to A8O29_012860 [msmX] (relation type not given)
- Chitobiose is linked to A8O29_012860 [msmX] (relation type not given)
- Phospholipid is linked to the complex of mlaF + mlaE + mlaC + mlaD + mlaB (relation type not given)
- Vitamin B12 is linked to the complex of btuD + btuC + btuF (relation type not given)
- Coelichelin/Fe-enterobactin is linked to the complex of fepB + fepD + fepC + fepG (relation type not given)
- Fe(III)hydroxamate is linked to the complex of fhuD + fhuB + fhuC (relation type not given)
- D-Glucose/D-Mannose is linked to A8O29_012860 [msmX] (relation type not given)
- Zinc cation is linked to the complex of znuC + znuB + znuA (relation type not given)
- L-Arabinose is linked to the complex of araG + araH + A8O29_008950 [araF] (relation type not given)
- Methyl beta-D-galactoside is linked to the complex of mglA + mglC + mglB (relation type not given)
- D-Xylose is linked to the complex of A8O29_001370 [xylG] + A8O29_001365 [xylH] + xylF (relation type not given)
- AI-2/D-Ribose/D-Xylose is linked to the complex of rbsA/A8O29_020885 [rbsA] + rbsC/A8O29_020890 [rbsC] + rbsB/A8O29_020895 [rbsB] (relation type not given)
- D-Galactofuranose is linked to the complex of A8O29_020195 [ytfQ] + A8O29_020190 [ytfR] + yjfF/A8O29_020185 [ytfT] (relation type not given)
- D-Rhamnose is linked to the complex of A8O29_022135 [rhaT] + A8O29_022145 [rhaQ] + A8O29_022140 [rhaP] + rhaS (relation type not given)
- AI-2 is linked to the complex of lsrA + A8O29_003700 [lsrD] + lsrC + lsrB (relation type not given)
- sn-Glycerol 3-phosphate is linked to the complex of A8O29_002005 [ugpC] + ugpE + ugpA + ugpB (relation type not given)

## Genes
- cysP (A8O29_006550): thiosulfate ABC transporter substrate-binding protein CysP [K02048]
- A8O29_000970: sulfate ABC transporter substrate-binding protein [K23163]
- cysT (A8O29_006555): sulfate/thiosulfate ABC transporter permease CysT [K02046]
- cysW (A8O29_006560): sulfate/thiosulfate ABC transporter permease CysW [K02047]
- cysA (A8O29_006565): sulfate/thiosulfate ABC transporter ATP-binding protein CysA [K02045; EC 7.3.2.3]
- tauA (A8O29_018170): taurine ABC transporter substrate-binding protein [K15551]
- tauC (A8O29_018160): taurine ABC transporter permease TauC [K15552]
- tauB (A8O29_018165): taurine ABC transporter ATP-binding subunit [K10831; EC 7.6.2.7]
- A8O29_014805: sulfonate ABC transporter substrate-binding protein [K15553]
- A8O29_000250: ABC transporter substrate-binding protein [K15553]
- ssuC (A8O29_014815): aliphatic sulfonate ABC transporter permease SsuC [K15554]
- A8O29_000240: ABC transporter permease [K15554]
- ssuB (A8O29_014820): aliphatic sulfonates ABC transporter ATP-binding protein [K15555; EC 7.6.2.14]
- A8O29_000245: ABC transporter ATP-binding protein [K15555; EC 7.6.2.14]
- A8O29_010345: substrate-binding domain-containing protein [K02020]
- modA (A8O29_015860): molybdate ABC transporter substrate-binding protein [K02020]
- A8O29_017990: substrate-binding domain-containing protein [K02020]
- modB (A8O29_015855): molybdate ABC transporter permease subunit [K02018]
- modC (A8O29_015850): molybdenum ABC transporter ATP-binding protein ModC [K02017; EC 7.3.2.5]
- modF (A8O29_015875): molybdate ABC transporter ATP-binding protein ModF [K05776]
- A8O29_019260: thiamine ABC transporter substrate binding subunit [K02064]
- thiP (A8O29_019265): thiamine/thiamine pyrophosphate ABC transporter permease ThiP [K02063]
- thiQ (A8O29_019270): thiamine ABC transporter ATP-binding protein ThiQ [K02062; EC 7.6.2.15]
- A8O29_010975: extracellular solute-binding protein [K11069]
- potD (A8O29_014075): spermidine/putrescine ABC transporter substrate-binding protein PotD [K11069]
- potC (A8O29_010970): spermidine/putrescine ABC transporter permease PotC [K11070]
- potC (A8O29_014070): spermidine/putrescine ABC transporter permease PotC [K11070]
- potB (A8O29_010965): spermidine/putrescine ABC transporter permease PotB [K11071]
- potB (A8O29_014065): spermidine/putrescine ABC transporter permease PotB [K11071]
- potA (A8O29_010960): spermidine/putrescine ABC transporter ATP-binding protein PotA [K11072; EC 7.6.2.11]
- potA (A8O29_014060): spermidine/putrescine ABC transporter ATP-binding protein PotA [K11072; EC 7.6.2.11]
- potF (A8O29_015300): spermidine/putrescine ABC transporter substrate-binding protein PotF [K11073]
- potI (A8O29_015285): putrescine ABC transporter permease PotI [K11074]
- potH (A8O29_015290): putrescine ABC transporter permease PotH [K11075]
- potG (A8O29_015295): putrescine ABC transporter ATP-binding subunit PotG [K11076; EC 7.6.2.16]
- proX (A8O29_005295): glycine betaine/L-proline ABC transporter substrate-binding protein ProX [K02002]
- proW (A8O29_005300): glycine betaine/L-proline ABC transporter permease ProW [K02001]
- proV (A8O29_005305): glycine betaine/L-proline ABC transporter ATP-binding protein ProV [K02000; EC 7.6.2.9]
- osmX (A8O29_011185): osmoprotectant ABC transporter substrate-binding protein OsmX [K05845]
- A8O29_007670: ABC transporter substrate-binding protein [K05845]
- osmW (A8O29_011180): osmoprotectant ABC transporter permease OsmW [K05846]
- osmY (A8O29_011190): osmoprotectant ABC transporter permease OsmY [K05846]
- A8O29_007675: ABC transporter permease [K05846]
- A8O29_007685: ABC transporter permease [K05846]
- osmV (A8O29_011175): osmoprotectant ABC transporter ATP-binding protein OsmV [K05847; EC 7.6.2.9]
- A8O29_007680: ABC transporter ATP-binding protein [K05847; EC 7.6.2.9]
- malE (A8O29_021125): maltose/maltodextrin ABC transporter substrate-binding protein MalE [K10108]
- malF (A8O29_021130): maltose ABC transporter permease MalF [K10109]
- malG (A8O29_021135): maltose ABC transporter permease MalG [K10110]
- ugpC (A8O29_018420): sn-glycerol-3-phosphate ABC transporter ATP-binding protein UgpC [K10111; EC 7.5.2.-]
- malK (A8O29_021120): maltose/maltodextrin ABC transporter ATP-binding protein MalK [K10111; EC 7.5.2.-]
- A8O29_012860: ABC transporter ATP-binding protein [K10112; EC 7.5.2.-]
- A8O29_018405: ABC transporter substrate-binding protein [K10236]
- A8O29_018410: sugar ABC transporter permease [K10237]
- A8O29_018415: carbohydrate ABC transporter permease [K10238]
- mlaC (A8O29_003145): phospholipid-binding protein MlaC [K07323]
- mlaD (A8O29_003140): outer membrane lipid asymmetry maintenance protein MlaD [K02067]
- mlaE (A8O29_003135): lipid asymmetry maintenance ABC transporter permease subunit MlaE [K02066]
- mlaB (A8O29_003150): lipid asymmetry maintenance protein MlaB [K07122]
- mlaF (A8O29_003130): phospholipid ABC transporter ATP-binding protein MlaF [K02065]
- A8O29_020895: ABC transporter substrate-binding protein [K10439]
- rbsB (A8O29_022375): ribose ABC transporter substrate-binding protein RbsB [K10439]
- A8O29_020890: ribose ABC transporter permease [K10440]
- rbsC (A8O29_022380): ribose ABC transporter permease [K10440]
- A8O29_020885: sugar ABC transporter ATP-binding protein [K10441; EC 7.5.2.7]
- rbsA (A8O29_022385): ribose ABC transporter ATP-binding protein RbsA [K10441; EC 7.5.2.7]
- rbsD (A8O29_022390): D-ribose pyranase [K06726; EC 5.4.99.62]
- A8O29_008950: arabinose ABC transporter substrate-binding protein [K10537]
- araH (A8O29_008960): L-arabinose ABC transporter permease AraH [K10538]
- araG (A8O29_008955): L-arabinose ABC transporter ATP-binding protein AraG [K10539; EC 7.5.2.12]
- A8O29_020195: ABC transporter substrate-binding protein [K23508]
- yjfF (A8O29_020180): sugar ABC transporter permease YjfF [K23509]
- A8O29_020185: ABC transporter permease [K23509]
- A8O29_020190: sugar ABC transporter ATP-binding protein [K10820; EC 7.5.2.9]
- mglB (A8O29_007545): galactose/glucose ABC transporter substrate-binding protein MglB [K10540]
- mglC (A8O29_007555): galactose/methyl galactoside ABC transporter permease MglC [K10541]
- mglA (A8O29_007550): galactose/methyl galactoside ABC transporter ATP-binding protein MglA [K10542; EC 7.5.2.11]
- xylF (A8O29_001375): D-xylose ABC transporter substrate-binding protein [K10543]
- A8O29_001365: sugar ABC transporter permease [K10544]
- A8O29_001370: xylose ABC transporter ATP-binding protein [K10545; EC 7.5.2.10]
- rhaS (A8O29_022130): rhamnose ABC transporter substrate-binding protein [K10559]
- A8O29_022140: ABC transporter permease [K10560]
- A8O29_022145: ABC transporter permease [K10561]
- A8O29_022135: sugar ABC transporter ATP-binding protein [K10562; EC 7.5.2.-]
- ugpB (A8O29_001990): sn-glycerol-3-phosphate ABC transporter substrate-binding protein UgpB [K05813]
- ugpA (A8O29_001995): sn-glycerol-3-phosphate ABC transporter permease UgpA [K05814]
- ugpE (A8O29_002000): sn-glycerol-3-phosphate ABC transporter permease UgpE [K05815]
- A8O29_002005: sn-glycerol-3-phosphate import ATP-binding protein UgpC [K05816; EC 7.6.2.10]
- pstS (A8O29_022490): phosphate ABC transporter substrate-binding protein PstS [K02040]
- pstC (A8O29_022495): phosphate ABC transporter permease PstC [K02037]
- pstA (A8O29_022500): phosphate ABC transporter permease PstA [K02038]
- pstB (A8O29_022505): phosphate ABC transporter ATP-binding protein PstB [K02036; EC 7.3.2.1]
- phnD (A8O29_009630): phosphonate ABC transporter substrate-binding protein [K02044]
- phnE (A8O29_009635): phosphonate ABC transporter, permease protein PhnE [K02042]
- phnE (A8O29_009640): phosphonate ABC transporter, permease protein PhnE [K02042]
- phnC (A8O29_009625): phosphonate ABC transporter ATP-binding protein [K02041; EC 7.3.2.2]
- A8O29_012175: ABC transporter substrate-binding protein [K10013]
- argT (A8O29_006950): lysine/arginine/ornithine ABC transporter substrate-binding protein ArgT [K10013]
- A8O29_006965: ABC transporter permease [K10015]
- hisQ (A8O29_006960): histidine ABC transporter permease HisQ [K10016]
- hisP (A8O29_006970): histidine ABC transporter ATP-binding protein HisP [K10017; EC 7.4.2.1]
- hisJ (A8O29_006955): histidine ABC transporter substrate-binding protein HisJ [K10014]
- glnH (A8O29_015580): glutamine ABC transporter substrate-binding protein GlnH [K10036]
- glnP (A8O29_015585): glutamine ABC transporter permease GlnP [K10037]
- glnQ (A8O29_015590): glutamine ABC transporter ATP-binding protein GlnQ [K10038; EC 7.4.2.1]
- A8O29_015245: arginine ABC transporter substrate-binding protein [K09996]
- artJ (A8O29_015230): arginine ABC transporter substrate-binding protein [K09997]
- artM (A8O29_015240): arginine ABC transporter permease ArtM [K09998]
- artQ (A8O29_015235): arginine ABC transporter permease ArtQ [K09999]
- artP (A8O29_015225): arginine ABC transporter ATP-binding protein ArtP [K10000; EC 7.4.2.1]
- A8O29_016290: amino acid ABC transporter substrate-binding protein [K10001]
- gltK (A8O29_016300): glutamate/aspartate ABC transporter permease GltK [K10002]
- A8O29_016295: amino acid ABC transporter permease [K10003]
- A8O29_016305: amino acid ABC transporter ATP-binding protein [K10004; EC 7.4.2.1]
- A8O29_002790: amino acid ABC transporter substrate-binding protein [K09969]
- A8O29_002785: amino acid ABC transporter permease [K09970]
- A8O29_002780: amino acid ABC transporter permease [K09971]
- A8O29_002775: amino acid ABC transporter ATP-binding protein [K09972; EC 7.4.2.1]
- tcyJ (A8O29_008615): cystine ABC transporter substrate-binding protein [K02424]
- tcyL (A8O29_008630): cystine ABC transporter permease [K10009]
- yecC (A8O29_008635): L-cystine ABC transporter ATP-binding protein YecC [K10010; EC 7.4.2.1]
- A8O29_001955: branched-chain amino acid ABC transporter substrate-binding protein [K01999]
- livK (A8O29_001965): high-affinity branched-chain amino acid ABC transporter substrate-binding protein LivK [K01999]
- livH (A8O29_001970): high-affinity branched-chain amino acid ABC transporter permease LivH [K01997]
- A8O29_001975: high-affinity branched-chain amino acid ABC transporter permease LivM [K01998]
- livG (A8O29_001980): high-affinity branched-chain amino acid ABC transporter ATP-binding protein LivG [K01995]
- livF (A8O29_001985): high-affinity branched-chain amino acid ABC transporter ATP-binding protein LivF [K01996]
- A8O29_018615: MetQ/NlpA family lipoprotein [K02073]
- nlpA (A8O29_000880): lipoprotein NlpA [K02073]
- A8O29_003750: methionine ABC transporter substrate-binding protein [K02073]
- metI (A8O29_018610): methionine ABC transporter permease MetI [K02072]
- A8O29_003745: ABC transporter permease [K02072]
- metN (A8O29_018605): methionine ABC transporter ATP-binding protein MetN [K02071]
- A8O29_003740: ATP-binding cassette domain-containing protein [K02071]
- urtA (A8O29_011320): urea ABC transporter substrate-binding protein [K11959]
- urtB (A8O29_011325): urea ABC transporter permease subunit UrtB [K11960]
- urtC (A8O29_011330): urea ABC transporter permease subunit UrtC [K11961]
- urtD (A8O29_011335): urea ABC transporter ATP-binding protein UrtD [K11962]
- urtE (A8O29_011340): urea ABC transporter ATP-binding subunit UrtE [K11963]
- A8O29_015745: ATP-binding cassette domain-containing protein [K11963]
- oppA (A8O29_010005): oligopeptide ABC transporter substrate-binding protein OppA [K15580]
- A8O29_012810: peptide ABC transporter substrate-binding protein [K15580]
- A8O29_014655: oligopeptide ABC transporter substrate-binding protein OppA [K15580]
- oppB (A8O29_010010): oligopeptide ABC transporter permease OppB [K15581]
- oppC (A8O29_010015): oligopeptide ABC transporter permease OppC [K15582]
- A8O29_010020: ABC transporter ATP-binding protein [K15583]
- oppF (A8O29_010025): murein tripeptide/oligopeptide ABC transporter ATP binding protein OppF [K10823]
- A8O29_011970: ABC transporter substrate-binding protein [K12368]
- A8O29_012130: ABC transporter substrate-binding protein [K12368]
- A8O29_001525: ABC transporter substrate-binding protein [K12368]
- dppB (A8O29_001530): dipeptide ABC transporter permease DppB [K12369]
- dppC (A8O29_001535): dipeptide ABC transporter permease DppC [K12370]
- dppD (A8O29_001540): dipeptide ABC transporter ATP-binding protein [K12371]
- A8O29_001545: ABC transporter ATP-binding protein [K12372]
- sapA (A8O29_012965): peptide ABC transporter substrate-binding protein SapA [K19226]
- sapB (A8O29_012970): peptide ABC transporter permease SapB [K19227]
- sapC (A8O29_012975): peptide ABC transporter permease SapC [K19228]
- sapD (A8O29_012980): peptide ABC transporter ATP-binding protein SapD [K19229]
- sapF (A8O29_012985): peptide ABC transporter ATP-binding protein SapF [K19230]
- gsiB (A8O29_015430): glutathione ABC transporter substrate-binding protein GsiB [K13889]
- gsiC (A8O29_015425): glutathione ABC transporter permease GsiC [K13890]
- gsiD (A8O29_015420): glutathione ABC transporter permease GsiD [K13891]
- gsiA (A8O29_015435): glutathione ABC transporter ATP-binding protein GsiA [K13892]
- A8O29_007425: ABC transporter substrate-binding protein [K13893]
- A8O29_007420: microcin C ABC transporter permease YejB [K13894]
- A8O29_007415: ABC transporter permease subunit [K13895]
- yejF (A8O29_007410): microcin C ABC transporter ATP-binding protein YejF [K13896]
- fepB (A8O29_016605): Fe2+-enterobactin ABC transporter substrate-binding protein [K23185]
- fepD (A8O29_016615): Fe(3+)-siderophore ABC transporter permease [K23186]
- fepG (A8O29_016620): iron-enterobactin ABC transporter permease [K23187]
- fepC (A8O29_016625): iron-enterobactin ABC transporter ATP-binding protein [K23188; EC 7.2.2.17, 7.2.2.-]
- fhuD (A8O29_018830): Fe(3+)-hydroxamate ABC transporter substrate-binding protein FhuD [K23227]
- fhuB (A8O29_018825): Fe(3+)-hydroxamate ABC transporter permease FhuB [K23228]
- fhuC (A8O29_018835): Fe3+-hydroxamate ABC transporter ATP-binding protein FhuC [K10829; EC 7.2.2.16]
- btuF (A8O29_018800): vitamin B12 ABC transporter substrate-binding protein BtuF [K06858]
- btuC (A8O29_010170): vitamin B12 ABC transporter permease BtuC [K06073]
- btuD (A8O29_010180): vitamin B12 ABC transporter ATP-binding protein BtuD [K06074; EC 7.6.2.8]
- znuA (A8O29_009215): zinc ABC transporter substrate-binding protein ZnuA [K09815]
- znuB (A8O29_009205): zinc ABC transporter permease subunit ZnuB [K09816]
- znuC (A8O29_009210): zinc ABC transporter ATP-binding protein ZnuC [K09817; EC 7.2.2.20]
- lsrB (A8O29_003705): autoinducer 2 ABC transporter substrate-binding protein LsrB [K10555]
- lsrC (A8O29_003695): autoinducer 2 ABC transporter permease LsrC [K10556]
- A8O29_003700: autoinducer 2 import system permease LsrD [K10557]
- lsrA (A8O29_003690): autoinducer 2 ABC transporter ATP-binding protein LsrA [K10558]
- A8O29_000155: ABC transporter permease [K09690]
- A8O29_000160: ABC transporter ATP-binding protein [K09691; EC 7.5.2.14]
- lolE (A8O29_014110): lipoprotein-releasing ABC transporter permease subunit LolE [K09808]
- lolC (A8O29_014120): lipoprotein-releasing ABC transporter permease subunit LolC [K09808]
- lolD (A8O29_014115): lipoprotein-releasing ABC transporter ATP-binding protein LolD [K09810; EC 7.6.2.-]
- lptF (A8O29_019980): LPS export ABC transporter permease LptF [K07091]
- lptG (A8O29_019975): LPS export ABC transporter permease LptG [K11720]
- lptB (A8O29_003100): LPS export ABC transporter ATP-binding protein [K06861; EC 7.5.2.5]
- ftsX (A8O29_001935): cell division protein FtsX [K09811]
- ftsE (A8O29_001930): cell division ATP-binding protein FtsE [K09812]
- msbA (A8O29_014975): lipid A ABC transporter ATP-binding protein/permease MsbA [K11085; EC 7.5.2.6]
- A8O29_017725: SmdA family multidrug ABC transporter permease/ATP-binding protein [K18889]
- A8O29_017720: SmdB family multidrug efflux ABC transporter permease/ATP-binding protein [K18890]
- A8O29_018980: type I secretion system permease/ATPase [K11004]
- A8O29_005740: type I secretion system permease/ATPase [K12541]
- cydC (A8O29_015095): cysteine/glutathione ABC transporter ATP-binding protein/permease CydC [K16012]
- cydD (A8O29_015090): cysteine/glutathione ABC transporter permease/ATP-binding protein CydD [K16013]
- macB (A8O29_015145): macrolide ABC transporter ATP-binding protein/permease MacB [K05685; EC 7.6.2.-]
- A8O29_007305: multidrug ABC transporter permease/ATP-binding protein [K06159]
